Transport of RCbl within the body

Organism: Dictyostelium discoideum
Source: Reactome R-DDI-9758890; GO: cobalamin transport (GO:0015889)

Inferred computationally, by protein orthology, from the curated human pathway; names of forms and residue numbers follow that pathway's proteins.

Part of: Cobalamin (Cbl, vitamin B12) transport and metabolism

Evidence (PubMed): 19832808, 22547309, 33797888, 8487649

Steps (the source gives no order; links and order are inferred where one step's product is used by another):

Reaction 1: ABCD4:LMBRD1 transports RCbl from lysosomal lumen to cytosol
Inputs: RCbl [lysosomal lumen] + H2O [cytosol] + ATP [cytosol]
Outputs: Pi [cytosol] + RCbl [cytosol] + ADP [cytosol]
Enzyme or catalyst: ABCD4:LMBRD1 [lysosomal membrane], ABC-type vitamin B12 transporter activity (active unit: ABCD4 (abcD3)) (EC 7.6.2.8)
Where:
  RCbl = R-cob(III)alamin
  ABCD4:LMBRD1 = complex of LMBRD1, ABCD4 (abcD3)
Evidence (PubMed): 19136951, 4001945, 27456980, 33845046, 22922874
Followed by: step 2
Leads on, in another pathway, to: MMACHC decyanates CNCbl (in Cobalamin (Cbl) metabolism); MMACHC dealkylates RCbl (in Cobalamin (Cbl) metabolism)

Reaction 2: ABCC1 transports cytosolic RCbl to extracellular region
Inputs: H2O [cytosol] + RCbl [cytosol] + ATP [cytosol]
Outputs: Pi [cytosol] + RCbl [extracellular region] + ADP [cytosol]
Enzyme or catalyst: ABCC1 (abcC8) [plasma membrane], ABC-type vitamin B12 transporter activity (EC 7.6.2.8)
Evidence (PubMed): 21511966, 22547309
Follows, from another pathway: ABCD4:LMBRD1 transports RCbl from lysosomal lumen to cytosol (gut mucosal cells) (in Uptake of dietary cobalamins into enterocytes)

Genes (3): abcC8, abcD3, lmbrd1